Alpha-ribazole biosynthesis in Paenibacillus tyrphae

Class: Nucleoside biosynthesis. Proteins placed by automatic annotation (unreviewed entries).

Sub-pathway: alpha-ribazole from 5,6-dimethylbenzimidazole
Step 1 of 2: nicotinate-nucleotide--dimethylbenzimidazole phosphoribosyltransferase (EC 2.4.2.21). Genes: cobT (ET33_14505, A0A081NZ12)
  5,6-dimethylbenzimidazole + nicotinate beta-D-ribonucleotide = alpha-ribazole 5'-phosphate + nicotinate + H(+) [RHEA:11196]
